Path2Models BMID000000141280: Lipoic acid metabolism
Organism: Shewanella putrefaciens (strain CN-32 / ATCC BAA-453)
4 reactions and 2 genes.
The model assigns no subsystems; reactions are grouped by the KEGG pathway of their KEGG reaction, so a group may be only a fragment of its pathway. Arrows are two-way because the pipeline did not curate directions.

reaction | equation | compartment | EC | gene rule | PMID
MNXR60506_i: protein N6-(octanoyl)lysine:sulfur sulfurtransferase | 2 5'-deoxyadenosine + 2 L-methionine zwitterion + a [lipoyl-carrier protein] N6-lipoyl-L-lysine ⇌ 2 S-adenosyl-L-methionine + Protein N6-(octanoyl)lysine + 2 a sulfur acceptor | intracellular | 2.8.1.8 | Sputcn32_2876 | -
MNXR48828_i: octanoyl-[acp]:protein N6-octanoyltransferase | apoprotein + octanoyl-[acyl-carrier protein] ⇌ Protein N6-(octanoyl)lysine + holo-[acyl-carrier protein] | intracellular | 2.3.1.181 | Sputcn32_2875 | -
MNXR60508_i: lipoyl-[acp]:protein N6-lipoyltransferase | holo-[acyl-carrier protein] + a [lipoyl-carrier protein] N6-lipoyl-L-lysine ⇌ Lipoyl-[acp] + apoprotein | intracellular | 2.3.1.181 | Sputcn32_2875 | -
MNXR60507_i: octanoyl-[acp]:sulfur sulfurtransferase | 2 5'-deoxyadenosine + 2 L-methionine zwitterion + Lipoyl-[acp] ⇌ 2 S-adenosyl-L-methionine + 2 a sulfur acceptor + octanoyl-[acyl-carrier protein] | intracellular | 2.8.1.8 | Sputcn32_2876 | -